A KEGG organism pathway
Organism: Euzebya pacifica (Prokaryotes > Bacteria > Actinomycetota > Euzebya)
Derived from the reference map by orthology, which does not show that the pathway is active here.

Reaction sequence 1 (genes listed for only part of it)
Step 1: Acetyl-CoA <=> Malonyl-CoA. ATP + Acetyl-CoA + HCO3- <=> ADP + Orthophosphate + Malonyl-CoA (R00742, EC 6.4.1.2). Catalysed by acetyl-CoA/propionyl-CoA/long-chain acyl-CoA carboxylase, biotin carboxylase, biotin carboxyl carrier protein: DVS28_a0908, DVS28_a4267.
Step 2: Malonyl-CoA => Malonyl-[acyl-carrier protein]. Malonyl-CoA + Acyl-carrier protein <=> CoA + Malonyl-[acyl-carrier protein] (R01626, EC 2.3.1.39). Catalysed by [acyl-carrier-protein] S-malonyltransferase: DVS28_a2968.
Step 3: From the substrate of step 1: Acetyl-CoA => Acetyl-[acyl-carrier protein]. Reaction R01624. No gene is listed for this step.
Step 4: Acetyl-[acyl-carrier protein] + Malonyl-[acyl-carrier protein] => Acetoacetyl-[acp]. Acetyl-[acyl-carrier protein] + Malonyl-[acyl-carrier protein] <=> Acetoacetyl-[acp] + CO2 + Acyl-carrier protein (R04355, EC 2.3.1.179). Catalysed by 3-oxoacyl-[acyl-carrier-protein] synthase II: DVS28_a2971.
* Alternative to steps 3-4: Acetyl-CoA + Malonyl-[acyl-carrier protein] => Acetoacetyl-[acp]. Acetyl-CoA + Malonyl-[acyl-carrier protein] <=> Acetoacetyl-[acp] + CoA + CO2 (R10707, EC 2.3.1.180). Catalysed by 3-oxoacyl-[acyl-carrier-protein] synthase III: DVS28_a2636.

Further reactions
* Acetoacetyl-[acp] <=> (3R)-3-Hydroxybutanoyl-[acyl-carrier protein]. (3R)-3-Hydroxybutanoyl-[acyl-carrier protein] + NADP+ <=> Acetoacetyl-[acp] + NADPH + H+ (R04533, EC 1.1.1.100). Catalysed by 3-oxoacyl-[acyl-carrier protein] reductase: DVS28_a0634, DVS28_a1374, DVS28_a2000, DVS28_a2015, DVS28_a2967, DVS28_a3803, DVS28_a4905.
* Butyryl-[acp] + Malonyl-[acyl-carrier protein] => 3-Oxohexanoyl-[acp]. Butyryl-[acp] + Malonyl-[acyl-carrier protein] <=> 3-Oxohexanoyl-[acp] + CO2 + Acyl-carrier protein (R04952, EC 2.3.1.179). Catalysed by 3-oxoacyl-[acyl-carrier-protein] synthase II: DVS28_a2971.
* 3-Oxohexanoyl-[acp] <=> (3R)-3-Hydroxyhexanoyl-[acyl-carrier protein]. (3R)-3-Hydroxyhexanoyl-[acyl-carrier protein] + NADP+ <=> 3-Oxohexanoyl-[acp] + NADPH + H+ (R04953, EC 1.1.1.100). Catalysed by 3-oxoacyl-[acyl-carrier protein] reductase: DVS28_a0634, DVS28_a1374, DVS28_a2000, DVS28_a2015, DVS28_a2967, DVS28_a3803, DVS28_a4905.
* Hexanoyl-[acp] + Malonyl-[acyl-carrier protein] => 3-Oxooctanoyl-[acp]. Hexanoyl-[acp] + Malonyl-[acyl-carrier protein] <=> 3-Oxooctanoyl-[acp] + CO2 + Acyl-carrier protein (R04957, EC 2.3.1.179). Catalysed by 3-oxoacyl-[acyl-carrier-protein] synthase II: DVS28_a2971.
* 3-Oxooctanoyl-[acp] <=> (3R)-3-Hydroxyoctanoyl-[acyl-carrier protein]. (3R)-3-Hydroxyoctanoyl-[acyl-carrier protein] + NADP+ <=> 3-Oxooctanoyl-[acp] + NADPH + H+ (R04536, EC 1.1.1.100). Catalysed by 3-oxoacyl-[acyl-carrier protein] reductase: DVS28_a0634, DVS28_a1374, DVS28_a2000, DVS28_a2015, DVS28_a2967, DVS28_a3803, DVS28_a4905.
* Octanoyl-[acp] + Malonyl-[acyl-carrier protein] => 3-Oxodecanoyl-[acp]. Octanoyl-[acp] + Malonyl-[acyl-carrier protein] <=> 3-Oxodecanoyl-[acp] + CO2 + Acyl-carrier protein (R04960, EC 2.3.1.179). Catalysed by 3-oxoacyl-[acyl-carrier-protein] synthase II: DVS28_a2971.
* 3-Oxodecanoyl-[acp] <=> (3R)-3-Hydroxydecanoyl-[acyl-carrier protein]. (3R)-3-Hydroxydecanoyl-[acyl-carrier protein] + NADP+ <=> 3-Oxodecanoyl-[acp] + NADPH (R04534, EC 1.1.1.100). Catalysed by 3-oxoacyl-[acyl-carrier protein] reductase: DVS28_a0634, DVS28_a1374, DVS28_a2000, DVS28_a2015, DVS28_a2967, DVS28_a3803, DVS28_a4905.
* Decanoyl-[acp] + Malonyl-[acyl-carrier protein] => 3-Oxododecanoyl-[acp]. Decanoyl-[acp] + Malonyl-[acyl-carrier protein] <=> 3-Oxododecanoyl-[acp] + CO2 + Acyl-carrier protein (R04963, EC 2.3.1.179). Catalysed by 3-oxoacyl-[acyl-carrier-protein] synthase II: DVS28_a2971.
* 3-Oxododecanoyl-[acp] <=> (3R)-3-Hydroxydodecanoyl-[acyl-carrier protein]. (3R)-3-Hydroxydodecanoyl-[acyl-carrier protein] + NADP+ <=> 3-Oxododecanoyl-[acp] + NADPH + H+ (R04964, EC 1.1.1.100). Catalysed by 3-oxoacyl-[acyl-carrier protein] reductase: DVS28_a0634, DVS28_a1374, DVS28_a2000, DVS28_a2015, DVS28_a2967, DVS28_a3803, DVS28_a4905.
* Dodecanoyl-[acyl-carrier protein] + Malonyl-[acyl-carrier protein] => 3-Oxotetradecanoyl-[acp]. Dodecanoyl-[acyl-carrier protein] + Malonyl-[acyl-carrier protein] <=> 3-Oxotetradecanoyl-[acp] + CO2 + Acyl-carrier protein (R04726, EC 2.3.1.179). Catalysed by 3-oxoacyl-[acyl-carrier-protein] synthase II: DVS28_a2971.
* 3-Oxotetradecanoyl-[acp] <=> (3R)-3-Hydroxytetradecanoyl-[acyl-carrier protein]. (3R)-3-Hydroxytetradecanoyl-[acyl-carrier protein] + NADP+ <=> 3-Oxotetradecanoyl-[acp] + NADPH + H+ (R04566, EC 1.1.1.100). Catalysed by 3-oxoacyl-[acyl-carrier protein] reductase: DVS28_a0634, DVS28_a1374, DVS28_a2000, DVS28_a2015, DVS28_a2967, DVS28_a3803, DVS28_a4905.
* Tetradecanoyl-[acp] + Malonyl-[acyl-carrier protein] => 3-Oxohexadecanoyl-[acp]. Tetradecanoyl-[acp] + Malonyl-[acyl-carrier protein] <=> 3-Oxohexadecanoyl-[acp] + CO2 + Acyl-carrier protein (R04968, EC 2.3.1.179). Catalysed by 3-oxoacyl-[acyl-carrier-protein] synthase II: DVS28_a2971.
* 3-Oxohexadecanoyl-[acp] <=> (3R)-3-Hydroxypalmitoyl-[acyl-carrier protein]. (3R)-3-Hydroxypalmitoyl-[acyl-carrier protein] + NADP+ <=> 3-Oxohexadecanoyl-[acp] + NADPH + H+ (R04543, EC 1.1.1.100). Catalysed by 3-oxoacyl-[acyl-carrier protein] reductase: DVS28_a0634, DVS28_a1374, DVS28_a2000, DVS28_a2015, DVS28_a2967, DVS28_a3803, DVS28_a4905.
* Hexadecanoic acid => Palmitoyl-CoA. ATP + Hexadecanoic acid + CoA <=> AMP + Palmitoyl-CoA + Diphosphate (R01280, EC 6.2.1.3). Catalysed by long-chain-fatty-acid---CoA ligase: DVS28_a0019, DVS28_a0114, DVS28_a0627, DVS28_a1112, DVS28_a1555, DVS28_a1963, DVS28_a2020, DVS28_a2028, DVS28_a2722, DVS28_a4240, DVS28_a4659, DVS28_a4760.
* Acyl-[acyl-carrier protein] + Malonyl-[acyl-carrier protein] => 3-Oxoacyl-[acyl-carrier protein]. Acyl-[acyl-carrier protein] + Malonyl-[acyl-carrier protein] <=> 3-Oxoacyl-[acyl-carrier protein] + CO2 + Acyl-carrier protein (R02768, EC 2.3.1.179). Catalysed by 3-oxoacyl-[acyl-carrier-protein] synthase II: DVS28_a2971.
* 3-Oxoacyl-[acyl-carrier protein] <=> (3R)-3-Hydroxyacyl-[acyl-carrier protein]. (3R)-3-Hydroxyacyl-[acyl-carrier protein] + NADP+ <=> 3-Oxoacyl-[acyl-carrier protein] + NADPH + H+ (R02767, EC 1.1.1.100). Catalysed by 3-oxoacyl-[acyl-carrier protein] reductase: DVS28_a0634, DVS28_a1374, DVS28_a2000, DVS28_a2015, DVS28_a2967, DVS28_a3803, DVS28_a4905.
* Hexadecanoyl-[acp] + Malonyl-[acyl-carrier protein] => 3-Oxostearoyl-[acp]. Hexadecanoyl-[acp] + Malonyl-[acyl-carrier protein] <=> 3-Oxostearoyl-[acp] + Acyl-carrier protein + CO2 (R07762, EC 2.3.1.179). Catalysed by 3-oxoacyl-[acyl-carrier-protein] synthase II: DVS28_a2971.
* 3-Oxostearoyl-[acp] <=> (3R)-3-Hydroxyoctadecanoyl-[acyl-carrier protein]. 3-Oxostearoyl-[acp] + NADPH + H+ <=> (3R)-3-Hydroxyoctadecanoyl-[acyl-carrier protein] + NADP+ (R07763, EC 1.1.1.100). Catalysed by 3-oxoacyl-[acyl-carrier protein] reductase: DVS28_a0634, DVS28_a1374, DVS28_a2000, DVS28_a2015, DVS28_a2967, DVS28_a3803, DVS28_a4905.
* Octadecanoyl-[acyl-carrier protein] => Oleoyl-[acyl-carrier protein]. Octadecanoyl-[acyl-carrier protein] + 2 Reduced ferredoxin + Oxygen + 2 H+ <=> Oleoyl-[acyl-carrier protein] + 2 Oxidized ferredoxin + 2 H2O (R03370, EC 1.14.19.2). Catalysed by acyl-[acyl-carrier protein] desaturase: DVS28_a1628.
* Hexadecanoyl-[acp] => Hexadecenoyl-[acyl-carrier protein]. Hexadecanoyl-[acp] + 2 Reduced ferredoxin + Oxygen + 2 H+ <=> Hexadecenoyl-[acyl-carrier protein] + 2 Oxidized ferredoxin + 2 H2O (R08161, EC 1.14.19.2). Catalysed by acyl-[acyl-carrier protein] desaturase: DVS28_a1628.
* Long-chain fatty acid => Long-chain acyl-CoA. ATP + Long-chain fatty acid + CoA <=> AMP + Diphosphate + Long-chain acyl-CoA (R00390, EC 6.2.1.3). Catalysed by long-chain-fatty-acid---CoA ligase: DVS28_a0019, DVS28_a0114, DVS28_a0627, DVS28_a1112, DVS28_a1555, DVS28_a1963, DVS28_a2020, DVS28_a2028, DVS28_a2722, DVS28_a4240, DVS28_a4659, DVS28_a4760.
* Malonate => Malonyl-CoA. ATP + Malonate + CoA <=> AMP + Diphosphate + Malonyl-CoA (R12300, EC 6.2.1.76, 6.2.1.-). Catalysed by malonyl-CoA/methylmalonyl-CoA synthetase: DVS28_a4677.

Name of this pathway: Fatty acid biosynthesis - Euzebya pacifica
KEGG pathway euz00061
Class: Metabolism > Lipid metabolism

Modules complete in this genome
* beta-Oxidation, acyl-CoA synthesis (M00086)
